MapMan bin: RNA processing > RNA 3'-end processing > mRNA polyadenylation > Cleavage and Polyadenylation Specificity Factor (CPSF) complex > component Fip1
Species: Tarenaya hassleriana
Database: MapMan bin assignment (PLAZA 5.0)
Identifier: 16.3.1.2.6
Parent bin: RNA processing > RNA 3'-end processing > mRNA polyadenylation > Cleavage and Polyadenylation Specificity Factor (CPSF) complex

Genes assigned to this bin (3):
- THA.LOC104817826
- THA.LOC104817824
- THA.LOC104813541
